A KEGG organism pathway
Organism: Alternaria alternata (Eukaryotes > Fungi > Ascomycetes > Dothideomycetes)
The steps and any description are KEGG's general ones. This genome's genes are matched to them by orthology.

[Interactions and regulation (reference wiring, genes placed by orthology)]
CC77DRAFT_1011030 [KRAS]/CC77DRAFT_510610 [KRAS]/CC77DRAFT_947106 [KRAS] activates CC77DRAFT_1021959 [PKA].
CC77DRAFT_1021959 [PKA] indirectly inhibits CC77DRAFT_590810 [ULK2] and CC77DRAFT_83480 [ATG13] by phosphorylation.
CC77DRAFT_83480 [ATG13] activates CC77DRAFT_1023530 [ATG9], CC77DRAFT_590810 [ULK2] and CC77DRAFT_1021966 [ATG17].
CC77DRAFT_590810 [ULK2] activates CC77DRAFT_1023530 [ATG9] and CC77DRAFT_1013179 [ATG2] by phosphorylation.
CC77DRAFT_1013179 [ATG2] activates CC77DRAFT_1023530 [ATG9] and CC77DRAFT_1031444 [WIPI1_2].
CC77DRAFT_1023530 [ATG9] binds CC77DRAFT_1021979 [ATG27] and CC77DRAFT_1017283 [ATG11].
CC77DRAFT_1023530 [ATG9] activates CC77DRAFT_1031444 [WIPI1_2].
CC77DRAFT_1021966 [ATG17] activates CC77DRAFT_1023530 [ATG9].
CC77DRAFT_4838 [RAPTOR] binds CC77DRAFT_1091695 [MTOR].
CC77DRAFT_1038568 [MLST8] binds CC77DRAFT_1091695 [MTOR].
The complex of CC77DRAFT_590810 [ULK2] + CC77DRAFT_1027901 [SNF1] + CC77DRAFT_902120 [SAK1] activates CC77DRAFT_1027901 [SNF1] by phosphorylation.
CC77DRAFT_1027901 [SNF1] indirectly activates CC77DRAFT_590810 [ULK2].
CC77DRAFT_1022874 [ACTR2] group (CC77DRAFT_1022874 [ACTR2], CC77DRAFT_950822 [ACTR3], CC77DRAFT_950518 [ARPC5], CC77DRAFT_1057086 [ARPC4], CC77DRAFT_1062316 [ARPC3], CC77DRAFT_934234 [ARPC1A_B], CC77DRAFT_1019536 [ARPC2]) activates CC77DRAFT_1017283 [ATG11].
CC77DRAFT_949724 [SPT]/CC77DRAFT_954911 [SPT] inhibits the complex of CC77DRAFT_4838 [RAPTOR] + CC77DRAFT_1091695 [MTOR] + CC77DRAFT_1038568 [MLST8].
The complex of CC77DRAFT_4838 [RAPTOR] + CC77DRAFT_1091695 [MTOR] + CC77DRAFT_1038568 [MLST8] activates CC77DRAFT_648308 [SCH9] by phosphorylation.
The complex of CC77DRAFT_4838 [RAPTOR] + CC77DRAFT_1091695 [MTOR] + CC77DRAFT_1038568 [MLST8] inhibits CC77DRAFT_83480 [ATG13] by phosphorylation.
CC77DRAFT_648308 [SCH9] inhibits CC77DRAFT_1016542 [MAPK7] and CC77DRAFT_675843 [RIM15].
CC77DRAFT_1016542 [MAPK7] inhibits CC77DRAFT_1021959 [PKA] by phosphorylation.
The complex of CC77DRAFT_990533 [EIF2AK4] + CC77DRAFT_1062554 [EIF2S1] + CC77DRAFT_4838 [RAPTOR] + CC77DRAFT_1091695 [MTOR] + CC77DRAFT_1038568 [MLST8] inhibits CC77DRAFT_990533 [EIF2AK4] by phosphorylation.
CC77DRAFT_990533 [EIF2AK4] activates CC77DRAFT_1062554 [EIF2S1] by phosphorylation.
CC77DRAFT_1062554 [EIF2S1] activates CC77DRAFT_1019213 [GCN4].
The complex of CC77DRAFT_1031295 [IGBP1] + CC77DRAFT_4838 [RAPTOR] + CC77DRAFT_1091695 [MTOR] + CC77DRAFT_1038568 [MLST8] + CC77DRAFT_1020592 [PPP2C] activates CC77DRAFT_1031295 [IGBP1] by phosphorylation.
CC77DRAFT_1031295 [IGBP1] activates CC77DRAFT_1020592 [PPP2C].
CC77DRAFT_1020592 [PPP2C] indirectly inhibits CC77DRAFT_590810 [ULK2] by dephosphorylation.
CC77DRAFT_955807 [TIPRL] inhibits CC77DRAFT_1031295 [IGBP1].
The complex of CC77DRAFT_590810 [ULK2] + CC77DRAFT_923954 [PHO85] + CC77DRAFT_1027779 [PCL5] inhibits CC77DRAFT_1019213 [GCN4] by phosphorylation.
CC77DRAFT_1039982 [BECN] binds CC77DRAFT_1056374 [PIK3C3].
CC77DRAFT_1056374 [PIK3C3] activates 1-Phosphatidyl-D-myo-inositol by phosphorylation.
CC77DRAFT_1040839 [IPMK] indirectly inhibits 1-Phosphatidyl-1D-myo-inositol 3-phosphate.
1-Phosphatidyl-1D-myo-inositol 3-phosphate activates CC77DRAFT_1031444 [WIPI1_2].
CC77DRAFT_994109 [PIK3R4] activates CC77DRAFT_1056374 [PIK3C3].
CC77DRAFT_687936 [MTMR6_7_8] activates 1-Phosphatidyl-1D-myo-inositol 3-phosphate by dephosphorylation.
CC77DRAFT_1030165 [IP6K] indirectly inhibits 1-Phosphatidyl-1D-myo-inositol 3-phosphate.
CC77DRAFT_1023712 [ATG7] activates CC77DRAFT_1020318 [ATG12] and CC77DRAFT_1064072 [GABARAP].
CC77DRAFT_1019961 [ATG10L] activates CC77DRAFT_1020318 [ATG12].
CC77DRAFT_988321 [ATG5] binds CC77DRAFT_1020318 [ATG12].
The complex of CC77DRAFT_1020318 [ATG12] + CC77DRAFT_988321 [ATG5] indirectly activates CC77DRAFT_1064072 [GABARAP].
The complex of CC77DRAFT_1020318 [ATG12] + CC77DRAFT_988321 [ATG5] activates CC77DRAFT_953511 [ATG3].
CC77DRAFT_953511 [ATG3] activates CC77DRAFT_1064072 [GABARAP].
CC77DRAFT_1016844 [ATG4] activates CC77DRAFT_1064072 [GABARAP].
CC77DRAFT_1016844 [ATG4] inhibits the complex of Phosphatidylethanolamine + CC77DRAFT_1064072 [GABARAP].

[Genes]
CC77DRAFT_1011030: ras-domain-containing protein [K07827]
CC77DRAFT_510610: ras-domain-containing protein [K07827]
CC77DRAFT_947106: ras-domain-containing protein [K07827]
CC77DRAFT_1003989: camp-dependent protein kinase
CC77DRAFT_1021959: serine/threonine-protein kinase YPK2/YKR2 [K04345; EC 2.7.11.11]
CC77DRAFT_902120: kinase-like protein [K21157; EC 2.7.11.1]
CC77DRAFT_1027901: serine threonine protein kinase SNF1p [K12761; EC 2.7.11.1]
CC77DRAFT_590810: MAP/microtubule affinity-regulating kinase 4 [K08269; EC 2.7.11.1]
CC77DRAFT_83480: hypothetical protein [K08331]
CC77DRAFT_1021966: hypothetical protein [K08329]
CC77DRAFT_1023530: APG9-domain-containing protein [K17907]
CC77DRAFT_1013179: hypothetical protein [K17906]
CC77DRAFT_1031444: WD40 repeat-like protein [K17908]
CC77DRAFT_1021979: hypothetical protein [K21141]
CC77DRAFT_1017283: hypothetical protein [K08330]
CC77DRAFT_1022874: Actin/actin-like protein [K17260]
CC77DRAFT_950822: Actin/actin-like protein [K18584]
CC77DRAFT_934234: actin-related protein 2/3 complex, subunit 1 [K05757]
CC77DRAFT_1019536: P34-Arc-domain-containing protein [K05758]
CC77DRAFT_1062316: ARP2/3 complex, 21 kDa p21-Arc subunit [K05756]
CC77DRAFT_1057086: actin-related protein 2/3 complex subunit 4 [K05755]
CC77DRAFT_950518: Arp2/3 complex 16 kDa subunit ARPC5 [K05754]
CC77DRAFT_648308: serine/threonine-protein kinase SCH9 [K19800; EC 2.7.11.1]
CC77DRAFT_1016542: SLT2-like MAP kinase protein [K04464; EC 2.7.11.24]
CC77DRAFT_949724: serine palmitoyltransferas-like protein 2 [K00654; EC 2.3.1.50]
CC77DRAFT_954911: serine palmitoyltransferase 1 [K00654; EC 2.3.1.50]
CC77DRAFT_4838: WD repeat-containing protein mip1 [K07204]
CC77DRAFT_1091695: ARM repeat-containing protein [K07203; EC 2.7.11.1]
CC77DRAFT_1038568: WD40 repeat-like protein [K08266]
CC77DRAFT_1031295: type 2A phosphatase-associated protein 42 [K17606]
CC77DRAFT_1020592: serine/threonine-protein phosphatase PP2A catalytic subunit [K04382; EC 3.1.3.16]
CC77DRAFT_955807: TIP41-domain-containing protein [K17607]
CC77DRAFT_675843: hypothetical protein [K12767; EC 2.7.11.36]
CC77DRAFT_990533: Serine/threonine-protein kinase [K16196; EC 2.7.11.1]
CC77DRAFT_1062554: hypothetical protein [K03237]
CC77DRAFT_1019213: hypothetical protein [K09464]
CC77DRAFT_923954: Pkinase-domain-containing protein [K06655; EC 2.7.11.22]
CC77DRAFT_1027779: hypothetical protein [K21197]
CC77DRAFT_1064072: light chain 3 [K08341]
CC77DRAFT_1039982: APG6-domain-containing protein [K08334]
CC77DRAFT_994109: ARM repeat-containing protein [K08333; EC 2.7.11.1]
CC77DRAFT_1056374: phosphatidylinositol 3-kinase [K00914; EC 2.7.1.137]
CC77DRAFT_1040839: inositol hexaphosphate kinase 3 [K00915; EC 2.7.1.140, 2.7.1.151]
CC77DRAFT_1030165: SAICAR synthase-like protein [K07756; EC 2.7.4.21]
CC77DRAFT_687936: phosphatases II [K18083; EC 3.1.3.64, 3.1.3.95]
CC77DRAFT_1020318: ubiquitin-like protein ATG12 [K08336]
CC77DRAFT_1023712: autophagy-related protein 7 [K08337]
CC77DRAFT_1019961: hypothetical protein [K17888]
CC77DRAFT_988321: autophagy protein 5 [K08339]
CC77DRAFT_953511: autophagocytosis protein [K08343]
CC77DRAFT_1016844: peptidase family C54 protein [K08342; EC 3.4.22.-]
CC77DRAFT_1025634: hypothetical protein [K08502]
CC77DRAFT_331497: V-snare-domain-containing protein [K08493]
CC77DRAFT_1058310: snare-like protein [K08516]
CC77DRAFT_970863: AAA-domain-containing protein [K06027; EC 3.6.4.6]
CC77DRAFT_1099069: alpha-soluble NSF attachment protein [K15296]
CC77DRAFT_1017948: hypothetical protein [K07897; EC 3.6.5.2]
CC77DRAFT_1016819: DUF254-domain-containing protein [K20195]
CC77DRAFT_1019270: vacuolar protein sorting-associated protein 11 [K20179]
CC77DRAFT_1026230: vacuolar protein sorting-associated protein 16 [K20180]
CC77DRAFT_990648: hypothetical protein [K20181]
CC77DRAFT_836593: Sec1-like protein [K20182]
CC77DRAFT_957282: hypothetical protein [K20177]
CC77DRAFT_977434: hypothetical protein [K20178]
CC77DRAFT_946395: vacuolar morphogenesis protein AvaB [K20183]
CC77DRAFT_1057609: hypothetical protein [K20184]
CC77DRAFT_1071559: vacuolar protein sorting-associated protein 45 [K12479]
CC77DRAFT_481604: vacuolar protease
CC77DRAFT_696435: acid protease [K01381; EC 3.4.23.25]
CC77DRAFT_1023931: subtilisin-like serine protease [K01336; EC 3.4.21.48, 3.4.21.-]
CC77DRAFT_483913: subtilisin-like protein [K01336; EC 3.4.21.48, 3.4.21.-]
CC77DRAFT_487559: subtilisin-like protein [K01336; EC 3.4.21.48, 3.4.21.-]
CC77DRAFT_992049: subtilisin-like protein [K01336; EC 3.4.21.48, 3.4.21.-]
CC77DRAFT_1017409: autophagy related lipase Atg15 [K17900; EC 3.1.1.3]
CC77DRAFT_382475: alpha/beta-hydrolase [K17900; EC 3.1.1.3]
CC77DRAFT_1005425: MFS general substrate transporter [K06902]
CC77DRAFT_1061797: autophagy-related protein 22-1 [K06902]
CC77DRAFT_1019795: hypothetical protein [K14209]
CC77DRAFT_1020331: hypothetical protein [K14209]

Name of this pathway: Autophagy - yeast - Alternaria alternata
KEGG pathway aalt04138
Class: Cellular Processes > Transport and catabolism

Autophagy is a non-selective and bulk intracellular degradation system of eukaryotic cells and is highly conserved from yeast to human. In this process, the double-membrane vesicle, known as autophagosome, is formed and sequesters organelles or portions of cytosol. The autophagosome is subsequently fused with the vacuole for breakdown by resident hydrolases, and the resulting metabolites are delivered for reuse. In yeast, nutrient withdrawal is the primary stimulus that induces autophagy. Autophagy plays a central role in normal development and cell homeostasis of yeast.
